A KEGG organism pathway
Organism: Gluconobacter albidus (Prokaryotes > Bacteria > Alphaproteobacteria > Gluconobacter)
Projected from a reference pathway through KEGG orthologs, so not all of it need apply to this organism.

Reaction sequence 1 (genes listed for only part of it)
Step 1: D-Erythrose 4-phosphate <=> 4-Phospho-D-erythronate. Reaction R01825. No gene is listed for this step.
Step 2: 4-Phospho-D-erythronate <=> 2-Oxo-3-hydroxy-4-phosphobutanoate. Reaction R04210. No gene is listed for this step.
Step 3: 2-Oxo-3-hydroxy-4-phosphobutanoate <=> O-Phospho-4-hydroxy-L-threonine. O-Phospho-4-hydroxy-L-threonine + 2-Oxoglutarate <=> 2-Oxo-3-hydroxy-4-phosphobutanoate + L-Glutamate (R05085, EC 2.6.1.52). Catalysed by phosphoserine aminotransferase: A0U94_10490.
Step 4: O-Phospho-4-hydroxy-L-threonine => 2-Amino-3-oxo-4-phosphonooxybutyrate. O-Phospho-4-hydroxy-L-threonine + NAD+ <=> 2-Amino-3-oxo-4-phosphonooxybutyrate + NADH + H+ (R05681, EC 1.1.1.262). Catalysed by 4-hydroxythreonine-4-phosphate dehydrogenase: A0U94_06080.
Step 5: 2-Amino-3-oxo-4-phosphonooxybutyrate => 3-Amino-2-oxopropyl phosphate. 2-Amino-3-oxo-4-phosphonooxybutyrate <=> 3-Amino-2-oxopropyl phosphate + CO2 (R07406, EC 1.1.1.262). Catalysed by 4-hydroxythreonine-4-phosphate dehydrogenase: A0U94_06080.
Step 6: 3-Amino-2-oxopropyl phosphate => Pyridoxine phosphate. 3-Amino-2-oxopropyl phosphate + 1-Deoxy-D-xylulose 5-phosphate <=> Pyridoxine phosphate + Orthophosphate + 2 H2O (R05838, EC 2.6.99.2). Catalysed by pyridoxine 5-phosphate synthase: A0U94_06085.
Step 7: Pyridoxine phosphate => Pyridoxal phosphate. Pyridoxine phosphate + Oxygen <=> Hydrogen peroxide + Pyridoxal phosphate (R00278, EC 1.4.3.5). Catalysed by pyridoxamine 5'-phosphate oxidase: A0U94_04050.

Further reactions
O-Phospho-4-hydroxy-L-threonine => 4-Hydroxy-L-threonine. O-Phospho-4-hydroxy-L-threonine + H2O <=> 4-Hydroxy-L-threonine + Orthophosphate (R05086, EC 4.2.3.1). Catalysed by threonine synthase: A0U94_03465.
Pyridoxine <=> Pyridoxal. Pyridoxine + NADP+ <=> Pyridoxal + NADPH + H+ (R01708, EC 1.1.1.65). Catalysed by pyridoxine 4-dehydrogenase: A0U94_01650, A0U94_14380.
Pyridoxine <=> Pyridoxal. Pyridoxine + Oxygen <=> Pyridoxal + Hydrogen peroxide (R01711, EC 1.4.3.5). Catalysed by pyridoxamine 5'-phosphate oxidase: A0U94_04050.
Pyridoxamine phosphate => Pyridoxal phosphate. Pyridoxamine phosphate + H2O + Oxygen <=> Pyridoxal phosphate + Ammonia + Hydrogen peroxide (R00277, EC 1.4.3.5). Catalysed by pyridoxamine 5'-phosphate oxidase: A0U94_04050.
Pyridoxamine <=> Pyridoxal. Pyridoxamine + H2O + Oxygen <=> Pyridoxal + Ammonia + Hydrogen peroxide (R01710, EC 1.4.3.5). Catalysed by pyridoxamine 5'-phosphate oxidase: A0U94_04050.

This pathway is Vitamin B6 metabolism - Gluconobacter albidus.
KEGG pathway gal00750
Class: Metabolism > Metabolism of cofactors and vitamins
